Organism: Kitasatospora griseola. Proteins placed by automatic annotation (unreviewed entries).

Sub-pathway: UDP-alpha-D-glucuronate from UDP-alpha-D-glucose
Step 1 of 1: UDP-glucose 6-dehydrogenase (EC 1.1.1.22). Genes: TR51_24935 (A0A0D0NT69)
  UDP-alpha-D-glucose + 2 NAD(+) + H2O = UDP-alpha-D-glucuronate + 2 NADH + 3 H(+) [RHEA:23596]

Pathway: UDP-alpha-D-glucuronate biosynthesis (nucleotide-sugar biosynthesis) in Kitasatospora griseola.
